Organism: Candidozyma pseudohaemuli. Proteins placed by automatic annotation (unreviewed entries).

Member: tRNA(Phe) (4-demethylwyosine(37)-C(7)) aminocarboxypropyltransferase (EC 2.5.1.114). Genes: C7M61_004148 (A0A2P7YK22)
  4-demethylwyosine(37) in tRNA(Phe) + S-adenosyl-L-methionine = 4-demethyl-7-[(3S)-3-amino-3-carboxypropyl]wyosine(37) in tRNA(Phe) + S-methyl-5'-thioadenosine + H(+) [RHEA:36355]
Member: tRNA(Phe) {7-[3-amino-3-(methoxycarbonyl)propyl]wyosine(37)-N}-methoxycarbonyltransferase (EC 2.3.1.231); tRNA(Phe) [7-(3-amino-3-carboxypropyl)wyosine(37)-O]-methyltransferase (EC 2.1.1.290). Genes: C7M61_000191 (A0A2P7YX67)
  7-[(3S)-(3-amino-3-methoxycarbonyl)propyl]wyosine(37) in tRNA(Phe) + S-adenosyl-L-methionine + CO2 = wybutosine(37) in tRNA(Phe) + S-adenosyl-L-homocysteine + 2 H(+) [RHEA:37119]
  7-[(3S)-3-amino-3-carboxypropyl]wyosine(37) in tRNA(Phe) + S-adenosyl-L-methionine = 7-[(3S)-(3-amino-3-methoxycarbonyl)propyl]wyosine(37) in tRNA(Phe) + S-adenosyl-L-homocysteine [RHEA:36903]

Pathway: wybutosine-tRNA(Phe) biosynthesis (trna modification) in Candidozyma pseudohaemuli.
